Organism: Quercus lobata
Source: MapMan bin assignment (PLAZA 5.0)

Genes assigned to this bin (2):
- QL04p050672
- QL01p020379

MapMan bin: RNA processing > mRNA silencing > miRNA pathway > DCL1-HYL1 miRNA biogenesis complex > component SERRATE
Identifier: 16.9.2.1.3
Parent bin: RNA processing > mRNA silencing > miRNA pathway > DCL1-HYL1 miRNA biogenesis complex
